Transport, Outer Membrane Porin in Microbacterium trichothecenolyticum DSM 8608
Subsystem of EMBL GEMs Microbacterium trichothecenolyticum DSM 8608, a genome-scale metabolic model of Microbacterium trichothecenolyticum DSM 8608. It holds 50 reactions and 2 genes.
The model file names no subsystems; reactions are grouped by the subsystem or pathway that their identifiers have in BiGG, VMH, KEGG or MetaCyc, so a group may be only a fragment of its pathway.

reaction | equation | compartment | EC | gene rule | PMID
23CAMPtex: 23cAMP transport via diffusion (extracellular to periplasm) | 2',3'-Cyclic AMP [extracellular space] <=> 2',3'-Cyclic AMP [periplasm] | several | - | - | -
23CCMPtex: 23cCMP transport via diffusion (extracellular to periplasm) | 2',3'-Cyclic CMP [extracellular space] <=> 2',3'-Cyclic CMP [periplasm] | several | - | - | -
23CGMPtex: 23cGMP transport via diffusion (extracellular to periplasm) | 2',3'-Cyclic GMP [extracellular space] <=> 2',3'-Cyclic GMP [periplasm] | several | - | - | -
23CUMPtex: 23cUMP transport via diffusion (extracellular to periplasm) | 2',3'-Cyclic UMP [extracellular space] <=> 2',3'-Cyclic UMP [periplasm] | several | - | - | -
3hoxpactex: 3 hydroxyphenylacetic acid transport via diffusion extracellular to periplasm | 3 Hydroxyphenylacetic acid [extracellular space] <=> 3 Hydroxyphenylacetic acid [periplasm] | several | - | WP_045298472.1 or WP_045300510.1 | -
4PEPTtex: LalaDgluMdapDala (pentapeptide) transport via diffusion (extracellular to periplasm) | L-alanine-D-glutamate-meso-2,6-diaminoheptanedioate-D-alanine [extracellular space] <=> L-alanine-D-glutamate-meso-2,6-diaminoheptanedioate-D-alanine [periplasm] | several | - | - | -
ACGAtex: N-Acetyl-D-glucosamine transport via diffusion (extracellular to periplasm) | N-Acetyl-D-glucosamine [extracellular space] <=> N-Acetyl-D-glucosamine [periplasm] | several | - | - | -
ADEtex: Adenine transport via diffusion (extracellular to periplasm) | Adenine [extracellular space] <=> Adenine [periplasm] | several | - | - | -
AMPtex: AMP transport via diffusion (extracellular to periplasm) | AMP [extracellular space] <=> AMP [periplasm] | several | - | - | -
ANHGMtex: GlcNAc-anhMurNAc transport via diffusion (extracellular to periplasm) | N-Acetyl-D-glucosamine(anhydrous)N-Acetylmuramic acid [extracellular space] <=> N-Acetyl-D-glucosamine(anhydrous)N-Acetylmuramic acid [periplasm] | several | - | - | -
CA2tex: Calcium (Ca+2) transport via diffusion (extracellular to periplasm) | Calcium [extracellular space] <=> Calcium [periplasm] | several | 3.6.3.8 | - | -
CGLYtex: L-Cysteinylglycine transport via diffusion (extracellular to periplasm) | Cys-Gly [extracellular space] <=> Cys-Gly [periplasm] | several | - | - | -
CLBtex: Cellobiose transport transport via diffusion extracellular to periplasm | Cellobiose [extracellular space] <=> Cellobiose [periplasm] | several | - | WP_045298472.1 or WP_045300510.1 | -
CLBtpp: Cellobiose transport via permease | Cellobiose [periplasm] => Cellobiose [cytosol] | several | - | - | -
CMPtex: CMP transport via diffusion (extracellular to periplasm) | CMP [extracellular space] <=> CMP [periplasm] | several | - | - | -
COBALT2tex: Cobalt (Co+2) transport via diffusion (extracellular to periplasm) | Co2+ [extracellular space] <=> Co2+ [periplasm] | several | - | - | -
CRNtex: L-carnitine transport via diffusion (extracellular to periplasm) | L-Carnitine [extracellular space] <=> L-Carnitine [periplasm] | several | - | - | -
CYTDtex: Cytidine transport via diffusion (extracellular to periplasm) | Cytidine [extracellular space] <=> Cytidine [periplasm] | several | - | - | -
DAMPtex: DAMP transport via diffusion (extracellular to periplasm) | DAMP [extracellular space] <=> DAMP [periplasm] | several | - | - | -
DARBtex: D-arabinose transport via diffusion (extracellular to periplasm) | D Arabinose [extracellular space] <=> D Arabinose [periplasm] | several | - | WP_045298472.1 or WP_045300510.1 | -
DCAtex: Decanoate transport via diffusion (extracellular to periplasm) | Decanoate (n-C10:0) [extracellular space] <=> Decanoate (n-C10:0) [periplasm] | several | - | - | -
DCMPtex: DCMP transport via diffusion (extracellular to periplasm) | DCMP [extracellular space] <=> DCMP [periplasm] | several | - | - | -
DGMPtex: DGMP transport via diffusion (extracellular to periplasm) | DGMP [extracellular space] <=> DGMP [periplasm] | several | - | - | -
DGSNtex: Deoxyguanosine transport via diffusion (extracellular to periplasm) | Deoxyguanosine [extracellular space] <=> Deoxyguanosine [periplasm] | several | - | - | -
DRIBtex: Deoxyribose transport via diffusion extracellular to periplasm | Deoxyribose [extracellular space] <=> Deoxyribose [periplasm] | several | - | WP_045298472.1 | -
DTMPtex: DTMP transport via diffusion (extracellular to periplasm) | DTMP [extracellular space] <=> DTMP [periplasm] | several | - | - | -
G3PEtex: Glycero-3-phosphoethanolamine transport via diffusion (extracellular to periplasm) | Sn-Glycero-3-phosphoethanolamine [extracellular space] <=> Sn-Glycero-3-phosphoethanolamine [periplasm] | several | - | - | -
G3PGtex: Glycerophoglycerol transport via diffusion (extracellular to periplasm) | Glycerophosphoglycerol [extracellular space] <=> Glycerophosphoglycerol [periplasm] | several | - | - | -
GLYCLTtex: Glycolate transport via diffusion (extracellular to periplasm) | Glycolate [extracellular space] <=> Glycolate [periplasm] | several | - | - | -
GMPtex: GMP transport via diffusion (extracellular to periplasm) | GMP [extracellular space] <=> GMP [periplasm] | several | - | - | -
GSNtex: Guanosine transport via diffusion (extracellular to periplasm) | Guanosine [extracellular space] <=> Guanosine [periplasm] | several | - | - | -
H2Otex: H2O transport via diffusion (extracellular to periplasm) | H2O [extracellular space] <=> H2O [periplasm] | several | - | none (spontaneous) | -
ICITtex: Citrate transport via diffusion extracellular to periplasm | Isocitrate [extracellular space] <=> Isocitrate [periplasm] | several | - | WP_045298472.1 | -
ILEtex: L-isoleucine transport via diffusion (extracellular to periplasm) | L-Isoleucine [extracellular space] <=> L-Isoleucine [periplasm] | several | - | - | -
IMPtex: IMP transport via diffusion (extracellular to periplasm) | IMP [extracellular space] <=> IMP [periplasm] | several | - | - | -
MMETtex: S-methyl-L-methionine transport via diffusion (extracellular to periplasm) | S-Methyl-L-methionine [extracellular space] <=> S-Methyl-L-methionine [periplasm] | several | - | - | -
NH4tex: Ammonia transport via diffusion (extracellular to periplasm) | Ammonium [extracellular space] <=> Ammonium [periplasm] | several | - | none (spontaneous) | -
OAAtex: Oxaloacetate transport via diffusion extracellular to periplasm | Oxaloacetate [extracellular space] <=> Oxaloacetate [periplasm] | several | 5.3.2.2 | WP_045298472.1 | -
OCTAtex: Octanoate transport via diffusion (extracellular to periplasm) | Octanoate (n-C8:0) [extracellular space] <=> Octanoate (n-C8:0) [periplasm] | several | - | - | -
PItex: Phosphate transport via diffusion (extracellular to periplasm) | Phosphate [extracellular space] <=> Phosphate [periplasm] | several | - | - | -
PPAtex: Propionate transport via diffusion | Propionate (n-C3:0) [extracellular space] <=> Propionate (n-C3:0) [periplasm] | several | - | - | -
PROGLYtex: L-Prolinylglycine transport via diffusion (extracellular to periplasm) | L-Prolinylglycine [extracellular space] <=> L-Prolinylglycine [periplasm] | several | - | - | -
RAFFtex: Raffinose transport transport via diffusion extracellular to periplasm | Raffinose [extracellular space] <=> Raffinose [periplasm] | several | - | WP_045298472.1 or WP_045300510.1 | -
RIBtex: Ribose transport via diffusion (extracellular to periplasm) | D-Ribose [extracellular space] <=> D-Ribose [periplasm] | several | - | - | -
SKMtex: Shikimate transport via diffusion (extracellular to periplasm) | Shikimate [extracellular space] <=> Shikimate [periplasm] | several | - | - | -
THMDtex: Thymidine transport via diffusion (extracellular to periplasm) | Thymidine [extracellular space] <=> Thymidine [periplasm] | several | - | - | -
UMPtex: UMP transport via diffusion (extracellular to periplasm) | UMP [extracellular space] <=> UMP [periplasm] | several | - | - | -
URAtex: Uracil transport via diffusion (extracellular to periplasm) | Uracil [extracellular space] <=> Uracil [periplasm] | several | - | - | -
XMPtex: XMP transport via diffusion (extracellular to periplasm) | Xanthosine 5'-phosphate [extracellular space] <=> Xanthosine 5'-phosphate [periplasm] | several | - | - | -
XTSNtex: Xanthosine transport via diffusion (extracellular to periplasm) | Xanthosine [extracellular space] <=> Xanthosine [periplasm] | several | - | - | -